Glycogen biosynthesis in Corynebacterium phocae

Class: Glycan biosynthesis. Proteins placed by automatic annotation (unreviewed entries).

Member: glucose-1-phosphate adenylyltransferase (EC 2.7.7.27). Genes: glgC (CPHO_07830, A0A1L7D469)
  alpha-D-glucose 1-phosphate + ATP + H(+) = ADP-alpha-D-glucose + diphosphate [RHEA:12120]
Other members. Genes: glgB (CPHO_07455, A0A1L7D3V4)
